Methane metabolism in Bifidobacterium dentium Bd1
Subsystem of AGORA2 Bifidobacterium dentium Bd1, a genome-scale metabolic model of Bifidobacterium dentium Bd1, version 2.01. It holds 3 reactions and 4 genes.

reaction | equation | compartment | EC | gene rule | PMID
6P3HXI: 6-phospho-3-hexuloisomerase | D-arabino-6-Phospho-hex-3-ulose ⇌ D-Fructose 6-phosphate | cytosol | 5.3.1.27 | BDP_RS00070 or (BDP_RS02740 or WP_003837160.1) | -
FALDGAT: alpha,beta-Dihydroxyethyl-TPP:formaldehyde glycolaldehydetransferase | alpha,beta-Dihydroxyethyl-ThDP + formaldehyde ⇌ glycerone + H+ + Thiamine diphosphate | cytosol | - | WP_003836881.1 | -
X5PGAT: D-Xylulose-5-phosphate:formaldehyde glycolaldehydetransferase | formaldehyde + D-xylulose 5-phosphate(2-) ⇌ glycerone + Glyceraldehyde 3-phosphate | cytosol | - | WP_003836881.1 | -